DNA replication in Methanofollis formosanus

Class: Genetic information processing. Proteins placed by automatic annotation (unreviewed entries).

Member: ribonucleoside-diphosphate reductase (EC 1.17.4.1). Genes: E2N92_05860 (A0A8G1A1J8)
  a 2'-deoxyribonucleoside 5'-diphosphate + [thioredoxin]-disulfide + H2O = a ribonucleoside 5'-diphosphate + [thioredoxin]-dithiol [RHEA:23252]
